IFI6: predicted functional interactions
Reactome functional interaction network. Organism: Homo sapiens.

IFI6 has a predicted functional interaction (classifier score) with IFI35 (0.91), RSAD2 (0.89).